L-proline biosynthesis in Massilia cavernae

Class: Amino-acid biosynthesis. Proteins placed by automatic annotation (unreviewed entries).

Sub-pathway: L-glutamate 5-semialdehyde from L-glutamate
Step 1 of 2: glutamate 5-kinase (EC 2.7.2.11). Genes: proB (D3872_01960, A0A418Y7R4)
  L-glutamate + ATP = L-glutamyl 5-phosphate + ADP [RHEA:14877]

Sub-pathway: L-proline from L-glutamate 5-semialdehyde
Step 1 of 1: pyrroline-5-carboxylate reductase (EC 1.5.1.2). Genes: proC (D3872_12045, A0A418XSZ8)
  L-proline + NADP(+) = (S)-1-pyrroline-5-carboxylate + NADPH + 2 H(+) [RHEA:14109]
  L-proline + NAD(+) = (S)-1-pyrroline-5-carboxylate + NADH + 2 H(+) [RHEA:14105]
